Organism: Coemansia reversa NRRL 1564. Proteins placed by automatic annotation (unreviewed entries).

Sub-pathway: N-acetyl-alpha-D-glucosamine 1-phosphate from alpha-D-glucosamine 6-phosphate (route I)
Step 1 of 2: glucosamine-phosphate N-acetyltransferase (EC 2.3.1.4). Genes: COEREDRAFT_8058 (A0A2G5BD34)
  D-glucosamine 6-phosphate + acetyl-CoA = N-acetyl-D-glucosamine 6-phosphate + CoA + H(+) [RHEA:10292]
Step 2 of 2: phosphoacetylglucosamine mutase (EC 5.4.2.3). Genes: COEREDRAFT_81807 (A0A2G5B9K1)
  N-acetyl-alpha-D-glucosamine 1-phosphate = N-acetyl-D-glucosamine 6-phosphate [RHEA:23804]

Sub-pathway: alpha-D-glucosamine 6-phosphate from D-fructose 6-phosphate
Step 1 of 1: glutamine--fructose-6-phosphate transaminase (isomerizing) (EC 2.6.1.16). Genes: COEREDRAFT_49593 (A0A2G5B3C8)
  D-fructose 6-phosphate + L-glutamine = D-glucosamine 6-phosphate + L-glutamate [RHEA:13237]

Not placed at a step:
Other members. Genes: COEREDRAFT_79600 (A0A2G5BHP9)

Pathway: UDP-N-acetyl-alpha-D-glucosamine biosynthesis (nucleotide-sugar biosynthesis) in Coemansia reversa NRRL 1564.
